Pantothenate and CoA biosynthesis - Dendrobates tinctorius (dyeing poison frog)
KEGG pathway dtc00770
Organism: Dendrobates tinctorius (dyeing poison frog) (Eukaryotes > Animals > Amphibians > Anura)
Genes are placed on KEGG's reference pathway by orthology. The organism may not use every step.
Class: Metabolism > Metabolism of cofactors and vitamins

[Coenzyme A biosynthesis, pantothenate => CoA (module M00120, complete in this genome)]
Step 1: Pantothenate => D-4'-Phosphopantothenate. ATP + Pantothenate <=> ADP + D-4'-Phosphopantothenate (R03018, EC 2.7.1.33). Catalysed by type II pantothenate kinase: PANK3 (141087887), PANK1 (141098261), 141098756.
Step 2: D-4'-Phosphopantothenate => (R)-4'-Phosphopantothenoyl-L-cysteine. ATP + D-4'-Phosphopantothenate + L-Cysteine <=> AMP + Diphosphate + (R)-4'-Phosphopantothenoyl-L-cysteine (R04230, EC 6.3.2.51). Catalysed by phosphopantothenate---cysteine ligase (ATP): PPCS (141097966).
Step 3: (R)-4'-Phosphopantothenoyl-L-cysteine => Pantetheine 4'-phosphate. (R)-4'-Phosphopantothenoyl-L-cysteine <=> Pantetheine 4'-phosphate + CO2 (R03269, EC 4.1.1.36). Catalysed by phosphopantothenoylcysteine decarboxylase: PPCDC (141093106).
Step 4: Pantetheine 4'-phosphate <=> Dephospho-CoA. ATP + Pantetheine 4'-phosphate <=> Diphosphate + Dephospho-CoA (R03035, EC 2.7.7.3). Catalysed by phosphopantetheine adenylyltransferase / dephospho-CoA kinase: COASY (141086366).
Step 5: Dephospho-CoA => CoA. ATP + Dephospho-CoA <=> ADP + CoA (R00130, EC 2.7.1.24). Catalysed by phosphopantetheine adenylyltransferase / dephospho-CoA kinase: COASY.

[Pyrimidine degradation, uracil => beta-alanine, thymine => 3-aminoisobutanoate (module M00046, complete in this genome)]
Step 1: Uracil <=> 5,6-Dihydrouracil. 5,6-Dihydrouracil + NADP+ <=> Uracil + NADPH + H+ (R00978, EC 1.3.1.2). Catalysed by dihydropyrimidine dehydrogenase (NADP+): DPYD (141085824).
Step 2: 5,6-Dihydrouracil => 3-Ureidopropionate. 5,6-Dihydrouracil + H2O <=> 3-Ureidopropionate (R02269, EC 3.5.2.2). Catalysed by dihydropyrimidinase: DPYS (141101226).
Step 3: 3-Ureidopropionate => beta-Alanine. 3-Ureidopropionate + H2O <=> beta-Alanine + CO2 + Ammonia (R00905, EC 3.5.1.6). Catalysed by beta-ureidopropionase: UPB1 (141076343).
Step 4: New starting compound: Thymine => (R)-5,6-Dihydrothymine. (R)-5,6-Dihydrothymine + NADP+ <=> Thymine + NADPH + H+ (R01415, EC 1.3.1.2). Catalysed by dihydropyrimidine dehydrogenase (NADP+): DPYD.
Step 5: (R)-5,6-Dihydrothymine => (R)-3-Ureidoisobutyrate. (R)-5,6-Dihydrothymine + H2O <=> (R)-3-Ureidoisobutyrate (R03055, EC 3.5.2.2). Catalysed by dihydropyrimidinase: DPYS.
Step 6: (R)-3-Ureidoisobutyrate => (R)-3-Amino-2-methylpropanoate. (R)-3-Ureidoisobutyrate + H2O <=> (R)-3-Amino-2-methylpropanoate + CO2 + Ammonia (R04666, EC 3.5.1.6). Catalysed by beta-ureidopropionase: UPB1.

[Further reactions]
* L-Valine <=> 3-Methyl-2-oxobutanoic acid. L-Valine + 2-Oxoglutarate <=> 3-Methyl-2-oxobutanoic acid + L-Glutamate (R01214, EC 2.6.1.42). Catalysed by branched-chain amino acid aminotransferase: BCAT1 (141048456), BCAT2 (141085606).
* 3-Aminopropanal => beta-Alanine. 3-Aminopropanal + NAD+ + H2O <=> beta-Alanine + NADH + H+ (R00904, EC 1.2.1.3). Catalysed by aldehyde dehydrogenase (NAD+): 141078926, 141079180, ALDH16A1 (141085549), ALDH3A2 (141087732).
* Pantetheine 4'-phosphate <=> Dephospho-CoA. Dephospho-CoA + H2O <=> Pantetheine 4'-phosphate + AMP (R03036, EC 3.6.1.9). Catalysed by ectonucleotide pyrophosphatase/phosphodiesterase family member 1/3: ENPP3 (141089423), ENPP1 (141089424).
* CoA + Apo-[acyl-carrier protein] => Acyl-carrier protein + Adenosine 3',5'-bisphosphate. CoA + Apo-[acyl-carrier protein] <=> Adenosine 3',5'-bisphosphate + Acyl-carrier protein (R01625, EC 2.7.8.-). Catalysed by 4'-phosphopantetheinyl transferase: AASDHPPT (141069072).
* Pantetheine => Pantetheine 4'-phosphate. ATP + Pantetheine <=> ADP + Pantetheine 4'-phosphate (R02971, EC 2.7.1.33). Catalysed by type II pantothenate kinase: PANK3, PANK1, 141098756.
* Pantetheine => Pantothenate. Pantetheine + H2O <=> Pantothenate + Cysteamine (R02973, EC 3.5.1.92). Catalysed by pantetheine hydrolase: VNN1 (141089430).
* N-((R)-Pantothenoyl)-L-cysteine => (R)-4'-Phosphopantothenoyl-L-cysteine. ATP + N-((R)-Pantothenoyl)-L-cysteine <=> ADP + (R)-4'-Phosphopantothenoyl-L-cysteine (R04391, EC 2.7.1.33). Catalysed by type II pantothenate kinase: PANK3, PANK1, 141098756.

[Modules complete in this genome]
* Pyrimidine degradation, uracil => beta-alanine, thymine => 3-aminoisobutanoate (M00046)
* Coenzyme A biosynthesis, pantothenate => CoA (M00120)
